Thiamine diphosphate biosynthesis in Nocardia mexicana

Class: Cofactor biosynthesis. Proteins placed by automatic annotation (unreviewed entries).

Sub-pathway: 4-amino-2-methyl-5-diphosphomethylpyrimidine from 5-amino-1-(5-phospho-D-ribosyl)imidazole
Step 2 of 3: hydroxymethylpyrimidine kinase (EC 2.7.1.49); phosphooxymethylpyrimidine kinase (EC 2.7.4.7). Genes: DFR68_12722 (A0A370GFA7)
  4-amino-5-hydroxymethyl-2-methylpyrimidine + ATP = 4-amino-2-methyl-5-(phosphooxymethyl)pyrimidine + ADP + H(+) [RHEA:23096]
  4-amino-2-methyl-5-(phosphooxymethyl)pyrimidine + ATP = 4-amino-2-methyl-5-(diphosphooxymethyl)pyrimidine + ADP [RHEA:19893]

Sub-pathway: thiamine phosphate from 4-amino-2-methyl-5-diphosphomethylpyrimidine and 4-methyl-5-(2-phosphoethyl)-thiazole
Step 1 of 1: thiamine phosphate synthase (EC 2.5.1.3). Genes: thiE (DFR68_1271, A0A370GF84)
  4-methyl-5-(2-phosphooxyethyl)-thiazole + 4-amino-2-methyl-5-(diphosphooxymethyl)pyrimidine + H(+) = thiamine phosphate + diphosphate [RHEA:22328]
  2-(2-carboxy-4-methylthiazol-5-yl)ethyl phosphate + 4-amino-2-methyl-5-(diphosphooxymethyl)pyrimidine + 2 H(+) = thiamine phosphate + CO2 + diphosphate [RHEA:47848]
  2-[(2R,5Z)-2-carboxy-4-methylthiazol-5(2H)-ylidene]ethyl phosphate + 4-amino-2-methyl-5-(diphosphooxymethyl)pyrimidine + 2 H(+) = thiamine phosphate + CO2 + diphosphate [RHEA:47844]

Sub-pathway: thiamine diphosphate from thiamine phosphate
Step 1 of 1: thiamine-phosphate kinase (EC 2.7.4.16). Genes: thiL (DFR68_107229, A0A370H0S5)
  thiamine phosphate + ATP = thiamine diphosphate + ADP [RHEA:15913]

Not placed at a step:
Member: glycine oxidase (EC 1.4.3.19). Genes: DFR68_1272 (A0A370GEW0)
  glycine + O2 + H2O = glyoxylate + H2O2 + NH4(+) [RHEA:11532]
Member: phosphomethylpyrimidine synthase (EC 4.1.99.17). Genes: thiC (DFR68_12726, A0A370GFD7)
  5-amino-1-(5-phospho-beta-D-ribosyl)imidazole + S-adenosyl-L-methionine = 4-amino-2-methyl-5-(phosphooxymethyl)pyrimidine + CO + 5'-deoxyadenosine + formate + L-methionine + 3 H(+) [RHEA:24840]
Member: thiazole synthase (EC 2.8.1.10). Genes: thiG (DFR68_1274, A0A370GGA5)
  [ThiS sulfur-carrier protein]-C-terminal-Gly-aminoethanethioate + 2-iminoacetate + 1-deoxy-D-xylulose 5-phosphate = [ThiS sulfur-carrier protein]-C-terminal Gly-Gly + 2-[(2R,5Z)-2-carboxy-4-methylthiazol-5(2H)-ylidene]ethyl phosphate + 2 H2O + H(+) [RHEA:26297]
